A KEGG organism pathway
Organism: Oceanirhabdus sp. W0125-5 (Prokaryotes > Bacteria > Clostridia > Oceanirhabdus)
Derived from the reference map by orthology, which does not show that the pathway is active here.
Only part of this genome's gene assignments is listed here.

Genes:
* htpG (OW730_18280): molecular chaperone HtpG [K04079]

The pathway described above: Protein processing in endoplasmic reticulum - Oceanirhabdus sp. W0125-5
KEGG pathway ocw04141
Class: Genetic Information Processing > Folding, sorting and degradation

The endoplasmic reticulum (ER) is a subcellular organelle where proteins are folded with the help of lumenal chaperones. Newly synthesized peptides enter the ER via the sec61 pore and are glycosylated. Correctly folded proteins are packaged into transport vesicles that shuttle them to the Golgi complex. Misfolded proteins are retained within the ER lumen in complex with molecular chaperones. Proteins that are terminally misfolded bind to BiP and are directed toward degradation through the proteasome in a process called ER-associated degradation (ERAD). Accumulation of misfolded proteins in the ER causes ER stress and activates a signaling pathway called the unfolded protein response (UPR). In certain severe situations, however, the protective mechanisms activated by the UPR are not sufficient to restore normal ER function and cells die by apoptosis.
